# Xanthomonas citri pv. citri TX160042

Carbohydrate-active enzymes of this genome, by CAZy family (locus or protein name [GenBank protein]).
Taxonomy ID: 611301
Lineage: cellular organisms; Bacteria; Pseudomonadati; Pseudomonadota; Gammaproteobacteria; Lysobacterales; Lysobacteraceae; Xanthomonas; Xanthomonas citri group; Xanthomonas citri
Glycoside Hydrolases (GH) in 103 proteins; GlycosylTransferases (GT) in 50 proteins; Polysaccharide Lyases (PL) in 5 proteins; Carbohydrate Esterases (CE) in 7 proteins; Carbohydrate-Binding Modules (CBM) in 16 proteins

GH1
  B7L65_03660 [ARR16133.1]
GH2
  B7L65_21275 [ARR19156.1]
  B7L65_02115 [ARR15859.1]
  B7L65_17455 [ARR18510.1]
  B7L65_20140 [ARR18968.1]
  B7L65_07865 [ARR16849.1]
GH3
  B7L65_08585 [ARR19751.1]
  B7L65_14595 [ARR17994.1]
  B7L65_02945 [ARR16002.1]
  B7L65_07995 [ARR16872.1]
  B7L65_02020 [ARR15845.1]
  B7L65_17460 [ARR18511.1]
GH4
  B7L65_17485 [ARR18514.1]
GH5
  B7L65_00130 [ARR15525.1]
  B7L65_22595 [ARR19377.1]
  B7L65_02205 [ARR15873.1]
  B7L65_02195 [ARR15872.1]
  B7L65_14570 [ARR17990.1]
GH5+CBM2
  B7L65_20635 [ARR19057.1]
GH8
  B7L65_04890 [ARR16342.1]
GH9
  B7L65_10360 [ARR17277.1]
GH10
  B7L65_02110 [ARR15858.1]
  B7L65_02135 [ARR15862.1]
GH13
  B7L65_23665 [ARR19551.1]
  B7L65_22160 [ARR19304.1]
  B7L65_09955 [ARR19771.1]
  B7L65_19660 [ARR18886.1]
  B7L65_05020 [ARR16361.1]
  B7L65_09925 [ARR17203.1]
  B7L65_23670 [ARR19552.1]
GH15
  B7L65_18185 [ARR18637.1]
  B7L65_01185 [ARR15704.1]
  B7L65_07145 [ARR16724.1]
GH16
  B7L65_07730 [ARR16824.1]
GH18
  B7L65_17445 [ARR18508.1]
GH19
  B7L65_06460 [ARR16610.1]
  B7L65_21965 [ARR19270.1]
GH20
  B7L65_17450 [ARR18509.1]
GH23
  B7L65_10725 [ARR19781.1]
  B7L65_04635 [ARR16300.1]
GH23+CBM50
  B7L65_06615 [ARR16634.1]
  B7L65_15655 [ARR18186.1]
GH24
  B7L65_06200 [ARR16563.1]
GH28
  B7L65_11195 [ARR17418.1]
  B7L65_20380 [ARR19011.1]
GH29
  B7L65_17440 [ARR18507.1]
  B7L65_07855 [ARR16847.1]
GH30
  B7L65_07140 [ARR19729.1]
GH31
  B7L65_14710 [ARR18015.1]
GH33
  B7L65_17525 [ARR18521.1]
GH35
  B7L65_10250 [ARR17259.1]
  B7L65_17500 [ARR18517.1]
  B7L65_14715 [ARR18016.1]
GH37
  B7L65_20700 (TreA) [ARR19907.1]
GH39
  B7L65_01035 [ARR15679.1]
GH43
  B7L65_02155 [ARR15866.1]
  B7L65_10295 [ARR17265.1]
GH43+CBM91
  B7L65_02015 [ARR19668.1]
  B7L65_01730 [ARR15798.1]
  B7L65_07680 [ARR16815.1]
  B7L65_23615 [ARR19542.1]
GH51
  B7L65_07735 [ARR16825.1]
GH53
  B7L65_07870 [ARR19741.1]
  B7L65_21385 [ARR19172.1]
GH67
  B7L65_02000 [ARR15842.1]
GH73
  B7L65_12125 [ARR17585.1]
GH74
  B7L65_14725 [ARR18018.1]
GH77
  B7L65_22165 [ARR19305.1]
GH84
  B7L65_00470 [ARR15580.1]
GH89
  B7L65_20135 [ARR18967.1]
GH92
  B7L65_17495 [ARR18516.1]
  B7L65_07160 [ARR16727.1]
  B7L65_02470 [ARR15921.1]
GH94
  B7L65_01810 [ARR15812.1]
GH95
  B7L65_14705 [ARR18014.1]
GH97
  B7L65_09940 [ARR17205.1]
  B7L65_21280 [ARR19157.1]
GH98+CBM35
  B7L65_19540 [ARR18865.1]
GH103
  B7L65_20375 [ARR19010.1]
  B7L65_02775 [ARR15974.1]
  B7L65_18265 [ARR18648.1]
GH108
  B7L65_09470 [ARR17135.1]
GH113
  B7L65_04855 [ARR16337.1]
GH115
  B7L65_01805 [ARR15811.1]
GH121
  B7L65_10290 [ARR19775.1]
GH125
  B7L65_17490 [ARR18515.1]
GH144
  B7L65_11515 [ARR17477.1]
GH146
  B7L65_10310 [ARR17268.1]
GH186
  B7L65_00270 [ARR19645.1]
GHnc
  B7L65_09845 [ARR17190.1]
  B7L65_24990 [ARR20105.1]
  B7L65_24660 [ARR20046.1]
  B7L65_22225 [ARR19314.1]
  B7L65_12980 [ARR17729.1]
  B7L65_04230 [ARR16228.1]
  B7L65_06890 [ARR16679.1]
  B7L65_20370 [ARR19009.1]
GT1
  B7L65_10105 [ARR17236.1]
  B7L65_00435 [ARR15573.1]
GT2
  B7L65_13430 [ARR17799.1]
  B7L65_04845 [ARR16335.1]
  B7L65_03820 [ARR16160.1]
  B7L65_10095 [ARR17234.1]
  B7L65_15130 [ARR18092.1]
  B7L65_00375 [ARR15563.1]
  B7L65_03335 [ARR16076.1]
  B7L65_04835 [ARR16333.1]
  B7L65_17315 [ARR18484.1]
  B7L65_20600 [ARR19052.1]
  B7L65_01215 [ARR15710.1]
  B7L65_14475 [ARR17976.1]
  B7L65_04880 [ARR16341.1]
GT2+GT2
  B7L65_12020 [ARR19797.1]
GT2+GTnc
  B7L65_17635 [ARR18542.1]
GT4
  B7L65_00040 [ARR15510.1]
  B7L65_15090 [ARR18084.1]
  B7L65_00065 [ARR15514.1]
  B7L65_03670 [ARR16135.1]
  B7L65_05145 [ARR16384.1]
  B7L65_00070 [ARR15515.1]
  B7L65_18395 [ARR18666.1]
  B7L65_15095 [ARR18085.1]
  B7L65_10040 [ARR17223.1]
GT5
  B7L65_22180 [ARR19308.1]
GT9
  B7L65_06690 [ARR16647.1]
GT19
  B7L65_08385 [ARR16943.1]
GT20
  B7L65_18190 [ARR18638.1]
GT25
  B7L65_23320 [ARR19495.1]
GT26
  B7L65_10065 [ARR17228.1]
  B7L65_00045 (fragment) [ARR15511.1]
GT28
  B7L65_19765 [ARR18904.1]
GT30
  B7L65_05165 [ARR16387.1]
GT32
  B7L65_10385 [ARR17282.1]
GT41
  B7L65_18895 [ARR18750.1]
GT51
  B7L65_05555 [ARR16456.1]
  B7L65_17320 [ARR18485.1]
  B7L65_17630 [ARR18541.1]
  B7L65_06985 [ARR16694.1]
GT70
  B7L65_10055 [ARR17226.1]
GT94
  B7L65_10045 [ARR17224.1]
GT119
  B7L65_19770 [ARR18905.1]
  B7L65_20385 [ARR19012.1]
GT121
  B7L65_03330 [ARR16075.1]
  B7L65_05150 [ARR16385.1]
GTnc
  B7L65_04805 [ARR16327.1]
  B7L65_20015 [ARR18947.1]
PL1
  B7L65_04630 [ARR16299.1]
  B7L65_16975 [ARR18423.1]
  B7L65_11205 (fragment) [ARR17419.1]
PL3
  B7L65_16640 [ARR18360.1]
PL4
  B7L65_04940 [ARR19705.1]
CE4
  B7L65_22860 [ARR19421.1]
CE4+GH153
  B7L65_14470 [ARR17975.1]
CE9
  B7L65_20105 [ARR18961.1]
CE11
  B7L65_19735 [ARR18898.1]
CE12
  B7L65_23585 [ARR19536.1]
CE20
  B7L65_02005 [ARR15843.1]
  B7L65_14720 [ARR18017.1]
CBM48+GH13
  B7L65_23660 [ARR19550.1]
  B7L65_22170 [ARR19306.1]
  B7L65_06035 [ARR16538.1]
  B7L65_22175 [ARR19307.1]
  B7L65_22150 [ARR19302.1]
CBM50
  B7L65_03305 [ARR16070.1]
  B7L65_14945 [ARR18057.1]
  B7L65_03075 [ARR16027.1]